taurine biosynthesis II in Pylaiella littoralis
Subsystem of 16bestgem Pylaiella littoralis, a genome-scale metabolic model of Pylaiella littoralis. It holds 3 reactions and 4 genes.

reaction | equation | compartment | EC | gene rule | PMID
Cysteamine:oxygen oxidoreductase | dioxygen + cysteamine -> H+ + hypotaurine | cytosol | - | (P_littoralis_Contig183_81_6) or (P_littoralis_Contig40_62_2) or (P_littoralis_Contig40_69_2) | -
hypotaurine:NAD+ oxidoreductase | hypotaurine + H2O + NAD+ -> taurine + NADH + H+ | cytosol | - | - | -
(R)-4'-Phosphopantothenate:L-cysteine ligase | (R)-4'-phosphopantothenate + L-cysteine + ATP -> H+ + (R)-4'-phosphopantothenoyl-L-cysteine + diphosphate + AMP | cytosol | - | P_littoralis_Contig131_51_1 | -

Genes: P_littoralis_Contig183_81_6, P_littoralis_Contig40_62_2, P_littoralis_Contig40_69_2, P_littoralis_Contig131_51_1